# Chromatin organisation > nucleosome remodeling > INO80 chromatin remodeling complex > ATPase component Ino80

Organism: Setaria viridis
Source: MapMan bin assignment (PLAZA 5.0)

Genes assigned to this bin (1):
- LOC117836404 (chromatin-remodeling ATPase INO80)

Identifier: 12.4.3.1
Parent bin: Chromatin organisation > nucleosome remodeling > INO80 chromatin remodeling complex
